Lipoprotein biosynthesis (diacylglyceryl transfer) in Falsibacillus albus

Class: Protein modification. Proteins placed by automatic annotation (unreviewed entries).

Member: phosphatidylglycerol--prolipoprotein diacylglyceryl transferase (EC 2.5.1.145). Genes: lgt (D9X91_06245, A0A3L7K3V8)
  L-cysteinyl-[prolipoprotein] + a 1,2-diacyl-sn-glycero-3-phospho-(1'-sn-glycerol) = an S-1,2-diacyl-sn-glyceryl-L-cysteinyl-[prolipoprotein] + sn-glycerol 1-phosphate + H(+) [RHEA:56712]
